72557.38 (emmamglass/ProbioticsAndWomensHealth): Limonene and pinene degradation
Organism: Achromobacter ruhlandii
9 reactions and 20 genes.
The model file names no subsystems; reactions are grouped by the subsystem or pathway that their identifiers have in BiGG, VMH, KEGG or MetaCyc, so a group may be only a fragment of its pathway.
Gene identifiers with a prefix, such as axn:AX27061_4355, appear to be sequence matches in KEGG and can belong to other species.

1. trans-2-Methyl-5-isopropylhexa-2,5-dienoyl-CoA hydro-lyase, EC 4.2.1.17
   trans-2-Methyl-5-isopropylhexa-2,5-dienoyl-CoA + H2O <-> 3-Hydroxy-2,6-dimethyl-5-methylene-heptanoyl-CoA  (cytosol)
   Genes: axn:AX27061_4355 or adt:APT56_02135 or serm:CLM71_14985 or axo:NH44784_053271 or mesp:C1M53_19125 or adt:APT56_20100 or lyg:C1N55_15560 or mcht:MCHIJ_42380 or adt:APT56_21315 or adt:APT56_02310 or adt:APT56_04710

2. cis-2-Methyl-5-isopropylhexa-2,5-dienoyl-CoA hydro-lyase, EC 4.2.1.17
   cis-2-Methyl-5-isopropylhexa-2,5-dienoyl-CoA + H2O <-> 3-Hydroxy-2,6-dimethyl-5-methylene-heptanoyl-CoA  (cytosol)
   Genes: axn:AX27061_4355 or adt:APT56_02135 or serm:CLM71_14985 or axo:NH44784_053271 or mesp:C1M53_19125 or adt:APT56_20100 or lyg:C1N55_15560 or mcht:MCHIJ_42380 or adt:APT56_21315 or adt:APT56_02310 or adt:APT56_04710

3. limonene,NADPH:oxygen oxidoreductase, EC 1.14.13.107
   (+)-Limonene + NADPH + O2 + H+ -> Limonene oxide + H2O + NADP  (cytosol)
   Genes: phb:HYN04_12230 or nsr:NS506_03939

4. (S)-limonene,NADH:oxygen oxidoreductase, EC 1.14.13.107
   Limonene + NADH + O2 + H+ -> (4S)-Limonene-1,2-epoxide + H2O + NAD  (cytosol)
   Genes: phb:HYN04_12230 or nsr:NS506_03939

5. Limonene 1,2-Monooxygenase, EC 1.14.13.107
   NADH + O2 + H+ + (+)-Limonene -> H2O + NAD + Limonene oxide  (cytosol)
   Genes: phb:HYN04_12230 or nsr:NS506_03939

6. (S)-limonene,NADPH:oxygen oxidoreductase, EC 1.14.13.107
   NADPH + O2 + H+ + Limonene -> H2O + NADP + (4S)-Limonene-1,2-epoxide  (cytosol)
   Genes: phb:HYN04_12230 or nsr:NS506_03939

7. 4-isopropenyl-7-methyloxepan-2-one lactonohydrolase, EC 3.1.1.83
   (4S,7R)-4-Isopropenyl-7-methyl-2-oxo-oxepanone + H2O -> (3S)-6-Hydroxy-3-isopropenyl-heptanoate + H+  (cytosol)
   Genes: kphy:AOZ06_24390 or lmoi:VV02_16325 or lmoi:VV02_08280

8. Perillyl-alcohol:NAD+ oxidoreductase, EC 1.1.1.144
   Perillyl alcohol + NAD <-> Perillaldehyde + NADH + H+  (cytosol)
   Genes: ag:AAC25032

9. Aldehyde:NAD+ oxidoreductase, EC 1.2.1.3
   Perillaldehyde + H2O + NAD <-> Perillic acid + NADH + 2 H+  (cytosol)
   Genes: sld:T261_0279 or adt:APT56_11500 or adt:APT56_21005

Genes: axn:AX27061_4355, adt:APT56_02135, serm:CLM71_14985, axo:NH44784_053271, mesp:C1M53_19125, adt:APT56_20100, lyg:C1N55_15560, mcht:MCHIJ_42380, adt:APT56_21315, adt:APT56_02310, adt:APT56_04710, phb:HYN04_12230, nsr:NS506_03939, kphy:AOZ06_24390, lmoi:VV02_16325, lmoi:VV02_08280, sld:T261_0279, adt:APT56_11500, adt:APT56_21005, ag:AAC25032